Tetrahydrofolate interconversion in Candidatus Jidaibacter acanthamoebae

Class: One-carbon metabolism. Proteins placed by automatic annotation (unreviewed entries).

Member: glycine hydroxymethyltransferase (EC 2.1.2.1); D-alanine 2-hydroxymethyltransferase (EC 2.1.2.7). Genes: glyA_2 (NF27_HJ00530, A0A0C1QX65)
  (6R)-5,10-methylene-5,6,7,8-tetrahydrofolate + glycine + H2O = (6S)-5,6,7,8-tetrahydrofolate + L-serine [RHEA:15481]
  (6R)-5,10-methylene-5,6,7,8-tetrahydrofolate + D-alanine + H2O = 2-methylserine + (6S)-5,6,7,8-tetrahydrofolate [RHEA:10064]
